Organism: Deinobacterium chartae. Proteins placed by automatic annotation (unreviewed entries).

Sub-pathway: iminoaspartate from L-aspartate (oxidase route)
Step 1 of 1: L-aspartate oxidase (EC 1.4.3.16). Genes: HNR42_001092 (A0A841I124)
  L-aspartate + O2 = iminosuccinate + H2O2 [RHEA:25876]

Sub-pathway: quinolinate from L-kynurenine
Step 2 of 3: kynureninase (EC 3.7.1.3). Genes: kynU (HNR42_002711, A0A841I1Y5)
  3-hydroxy-L-kynurenine + H2O = 3-hydroxyanthranilate + L-alanine + H(+) [RHEA:25143]
  L-kynurenine + H2O = anthranilate + L-alanine + H(+) [RHEA:16813]

Sub-pathway: quinolinate from iminoaspartate
Step 1 of 1: quinolinate synthase (EC 2.5.1.72). Genes: nadA (HNR42_001093, A0A841HXQ7)
  iminosuccinate + dihydroxyacetone phosphate = quinolinate + phosphate + 2 H2O + H(+) [RHEA:25888]

Sub-pathway: nicotinate D-ribonucleotide from quinolinate
Step 1 of 1: nicotinate-nucleotide diphosphorylase (carboxylating) (EC 2.4.2.19). Genes: HNR42_001094 (A0A841HWA7)
  nicotinate beta-D-ribonucleotide + CO2 + diphosphate = quinolinate + 5-phospho-alpha-D-ribose 1-diphosphate + 2 H(+) [RHEA:12733]

Sub-pathway: deamido-NAD(+) from nicotinate D-ribonucleotide
Step 1 of 1: nicotinate-nucleotide adenylyltransferase (EC 2.7.7.18). Genes: nadD (HNR42_002273, A0A841I392)
  nicotinate beta-D-ribonucleotide + ATP + H(+) = deamido-NAD(+) + diphosphate [RHEA:22860]

Sub-pathway: NAD(+) from deamido-NAD(+) (ammonia route)
Step 1 of 1: NAD(+) synthase (EC 6.3.1.5). Genes: nadE (HNR42_000054, A0A841HXF7)
  deamido-NAD(+) + NH4(+) + ATP = AMP + diphosphate + NAD(+) + H(+) [RHEA:21188]

Pathway: NAD(+) biosynthesis (cofactor biosynthesis) in Deinobacterium chartae.
